MapMan bin: Cell cycle organisation > cytokinesis > phragmoplast disassembly > NACK-PQR signalling pathway > MAP-kinase (NRK/MPK)
Species: Oropetium thomaeum
Database: MapMan bin assignment (PLAZA 5.0)
Identifier: 13.4.4.1.4
Parent bin: Cell cycle organisation > cytokinesis > phragmoplast disassembly > NACK-PQR signalling pathway

Genes assigned to this bin (4):
Ot_Chr10_gn30076, Ot_Chr1_g21697, Ot_Chr4_gn35071, Ot_Chr9_gn39576
